# Glyoxylate and dicarboxylate metabolism - Streptomyces griseorubiginosus
KEGG pathway sge00630
Organism: Streptomyces griseorubiginosus (Prokaryotes > Bacteria > Actinomycetota > Streptomyces)
Derived from the reference map by orthology, which does not show that the pathway is active here.
Class: Metabolism > Carbohydrate metabolism

Propanoyl-CoA metabolism, propanoyl-CoA => succinyl-CoA (module M00741, complete in this genome)
Step 1: Propanoyl-CoA => (S)-Methylmalonyl-CoA. ATP + Propanoyl-CoA + HCO3- <=> ADP + Orthophosphate + (S)-Methylmalonyl-CoA (R01859, EC 6.4.1.3). Catalysed by propionyl-CoA carboxylase beta subunit: accD5_2 (DWG14_08027); acetyl-CoA/propionyl-CoA/long-chain acyl-CoA carboxylase, biotin carboxylase, biotin carboxyl carrier protein: accC (DWG14_03180); propionyl-CoA/long-chain acyl-CoA carboxylase carboxyl transferase subunit: accD5_1 (DWG14_03175); acyl-CoA carboxylase epsilon subunit: DWG14_03176.
Step 2: (S)-Methylmalonyl-CoA => (R)-Methylmalonyl-CoA. (R)-Methylmalonyl-CoA <=> (S)-Methylmalonyl-CoA (R02765, EC 5.1.99.1). Catalysed by methylmalonyl-CoA/ethylmalonyl-CoA epimerase: cetB (DWG14_02748).
Step 3: (R)-Methylmalonyl-CoA <=> Succinyl-CoA (R00833, EC 5.4.99.2). Catalysed by methylmalonyl-CoA mutase: mutA (DWG14_01868), mutB_1 (DWG14_01869); methylmalonyl-CoA mutase, N-terminal domain: scpA_2 (DWG14_03235).

Glyoxylate cycle (module M00012, partly present)
Step 1: Acetyl-CoA + Oxaloacetate <=> Citrate. Citrate + CoA <=> Acetyl-CoA + H2O + Oxaloacetate (R00351, EC 2.3.3.1). Catalysed by citrate synthase: citA_1 (DWG14_02203), citA_2 (DWG14_02204), citA_3 (DWG14_04737), gltA2 (DWG14_05384).
Step 2: Citrate <=> cis-Aconitate. Citrate <=> cis-Aconitate + H2O (R01325, EC 4.2.1.3). Catalysed by aconitate hydratase A / 2-methylisocitrate dehydratase: acnA (DWG14_02118).
Step 3: cis-Aconitate <=> Isocitrate. Isocitrate <=> cis-Aconitate + H2O (R01900, EC 4.2.1.3). Catalysed by aconitate hydratase A / 2-methylisocitrate dehydratase: acnA.
Step 4: Isocitrate => Glyoxylate. Reaction R00479. No gene is listed for this step.
Step 5: Acetyl-CoA + Glyoxylate <=> (S)-Malate. (S)-Malate + CoA <=> Acetyl-CoA + H2O + Glyoxylate (R00472, EC 2.3.3.9). Catalysed by malate synthase: aceB (DWG14_01807).
Step 6: (S)-Malate <=> Oxaloacetate. (S)-Malate + NAD+ <=> Oxaloacetate + NADH + H+ (R00342, EC 1.1.1.37). Catalysed by malate dehydrogenase: ldhA (DWG14_00486), mdh (DWG14_03312).

Further reactions
- Acetyl-CoA => Acetoacetyl-CoA. 2 Acetyl-CoA <=> CoA + Acetoacetyl-CoA (R00238, EC 2.3.1.9). Catalysed by acetyl-CoA C-acetyltransferase: DWG14_00469, fadA_1 (DWG14_01434), DWG14_02747, fadI_1 (DWG14_03593), thlA (DWG14_04988), DWG14_07811.
- (2S)-Ethylmalonyl-CoA <=> (2R)-Ethylmalonyl-CoA (R09979, EC 5.1.99.1). Catalysed by methylmalonyl-CoA/ethylmalonyl-CoA epimerase: cetB.
- (2R)-Ethylmalonyl-CoA <=> (2S)-Methylsuccinyl-CoA (R09292, EC 5.4.99.63). Catalysed by ethylmalonyl-CoA mutase: scpA_1 (DWG14_01739).
- 2-Phosphoglycolate => Glycolate. 2-Phosphoglycolate + H2O <=> Glycolate + Orthophosphate (R01334, EC 3.1.3.18). Catalysed by phosphoglycolate phosphatase: gph_3 (DWG14_04691).
- Glycolate + Oxygen <=> Glyoxylate + Hydrogen peroxide (R00475, EC 1.1.3.15). Catalysed by glycolate dehydrogenase FAD-linked subunit: DWG14_05189.
- Hydrogen peroxide => Oxygen. 2 Hydrogen peroxide <=> Oxygen + 2 H2O (R00009, EC 1.11.1.6). Catalysed by catalase: katE (DWG14_01693), katA (DWG14_08077).
- Glyoxylate + L-Glutamate => 2-Oxoglutarate + Glycine. Glycine + 2-Oxoglutarate <=> Glyoxylate + L-Glutamate (R00372, EC 2.6.1.-). Catalysed by 2-aminoadipate transaminase: lysN_1 (DWG14_03695).
- Glyoxylate => Glycine. L-Alanine + Glyoxylate <=> Pyruvate + Glycine (R00369, EC 2.6.1.-). Catalysed by 2-aminoadipate transaminase: lysN_1.
- Glycine => L-Serine. 5,10-Methylenetetrahydrofolate + Glycine + H2O <=> Tetrahydrofolate + L-Serine (R00945, EC 2.1.2.1). Catalysed by glycine hydroxymethyltransferase: glyA2_1 (DWG14_01372), glyA2_2 (DWG14_02607), glyA_1 (DWG14_02778), glyA_2 (DWG14_03289).
- Glycine => Ammonia. Glycine + Tetrahydrofolate + NAD+ <=> 5,10-Methylenetetrahydrofolate + Ammonia + CO2 + NADH + H+ (R01221, EC 1.4.1.27). Catalysed by glycine cleavage system P protein (glycine dehydrogenase): gcvP (DWG14_07122); dihydrolipoyl dehydrogenase: pdhD (DWG14_06149); glycine cleavage system T protein (aminomethyltransferase): gcvT_1 (DWG14_00332), gcvT_2 (DWG14_02605); glycine cleavage system H protein: gcvH (DWG14_02606).
- Glyoxylate => 2-Hydroxy-3-oxopropanoate. 2 Glyoxylate <=> 2-Hydroxy-3-oxopropanoate + CO2 (R00013, EC 4.1.1.47). Catalysed by tartronate-semialdehyde synthase: gcl (DWG14_01839).
- Formate <=> CO2. Formate + NAD+ <=> H+ + CO2 + NADH (R00519, EC 1.17.1.9). Catalysed by formate dehydrogenase major subunit: DWG14_01609; formate dehydrogenase iron-sulfur subunit: hndC (DWG14_01610); formate dehydrogenase subunit delta: DWG14_01608; formate dehydrogenase subunit gamma: hndA (DWG14_01611), fdnI (DWG14_06779), fdoI (DWG14_08381).
- Oxalyl-CoA => Formyl-CoA. Oxalyl-CoA <=> Formyl-CoA + CO2 (R01908, EC 4.1.1.8). Catalysed by oxalyl-CoA decarboxylase: oxc (DWG14_01605).
- Formyl-CoA => Oxalyl-CoA + Formate. Formyl-CoA + Oxalate <=> Formate + Oxalyl-CoA (R07290, EC 2.8.3.16). Catalysed by formyl-CoA transferase: frc_1 (DWG14_01604), frc_2 (DWG14_01614), frc_3 (DWG14_01618).
- 2-Oxoglutarate + Glyoxylate => 2-Hydroxy-3-oxoadipate. 2-Hydroxy-3-oxoadipate + CO2 <=> 2-Oxoglutarate + Glyoxylate (R00474, EC 2.2.1.5). Catalysed by multifunctional 2-oxoglutarate metabolism enzyme: kgd (DWG14_02860).
- Glycolate => Glyoxylate. Glycolate + Acceptor <=> Glyoxylate + Reduced acceptor (R00476, EC 1.1.99.14). Catalysed by glycolate dehydrogenase FAD-linked subunit: DWG14_05189.
- L-Glutamate => L-Glutamine. ATP + L-Glutamate + Ammonia <=> ADP + Orthophosphate + L-Glutamine (R00253, EC 6.3.1.2). Catalysed by glutamine synthetase: glnA_1 (DWG14_00349), glnA_2 (DWG14_01362), glnA_3 (DWG14_06077), glnII (DWG14_06109), glnA_4 (DWG14_06127), ipuC (DWG14_06870).
- Hydroxypyruvate <=> 2-Hydroxy-3-oxopropanoate (R01394, EC 5.3.1.22). Catalysed by hydroxypyruvate isomerase: hyi (DWG14_01837).
- D-Glycerate <=> 2-Hydroxy-3-oxopropanoate. D-Glycerate + NAD+ <=> 2-Hydroxy-3-oxopropanoate + NADH + H+ (R01745, EC 1.1.1.60). Catalysed by 2-hydroxy-3-oxopropionate reductase: garR_2 (DWG14_01838).
- D-Glycerate <=> 2-Hydroxy-3-oxopropanoate. D-Glycerate + NADP+ <=> 2-Hydroxy-3-oxopropanoate + NADPH + H+ (R01747, EC 1.1.1.60). Catalysed by 2-hydroxy-3-oxopropionate reductase: garR_2.
- D-Glycerate => 2-Phospho-D-glycerate. D-Glycerate + ATP <=> 2-Phospho-D-glycerate + ADP (R08572, EC 2.7.1.165). Catalysed by glycerate 2-kinase: glxK (DWG14_01751).
- Acetate => Acetyl-CoA. ATP + Acetate + CoA <=> AMP + Diphosphate + Acetyl-CoA (R00235, EC 6.2.1.1). Catalysed by acetyl-CoA synthetase: acsA_2 (DWG14_01842), acsA_3 (DWG14_03850).
- 4-Hydroxy-2-oxoglutarate <=> Pyruvate + Glyoxylate (R00470, EC 4.1.3.42). Catalysed by 2-dehydro-3-deoxyphosphogluconate aldolase / (4S)-4-hydroxy-2-oxoglutarate aldolase: eda_1 (DWG14_06000), eda_2 (DWG14_07242), eda_3 (DWG14_08166).
- N-Formylderivatives => Formate. 10-Formyltetrahydrofolate + H2O <=> Formate + Tetrahydrofolate (R00944, EC 3.5.1.10). Catalysed by formyltetrahydrofolate deformylase: purU_1 (DWG14_00333), purU_2 (DWG14_04751), purU_3 (DWG14_07338).
- meso-Tartaric acid <=> 2-Hydroxy-3-oxosuccinate. meso-Tartaric acid + NAD+ <=> 2-Hydroxy-3-oxosuccinate + NADH + H+ (R02545, EC 1.1.1.93). Catalysed by tartrate dehydrogenase/decarboxylase / D-malate dehydrogenase: dmlA (DWG14_00515).
- (R,R)-Tartaric acid <=> 2-Hydroxy-3-oxosuccinate. (R,R)-Tartaric acid + NAD+ <=> 2-Hydroxy-3-oxosuccinate + NADH + H+ (R06180, EC 1.1.1.93). Catalysed by tartrate dehydrogenase/decarboxylase / D-malate dehydrogenase: dmlA.

Compounds on the reference map, across all species
Oxygen; CO2; Ammonia; Pyruvate; Acetyl-CoA; L-Glutamate; 2-Oxoglutarate; Hydrogen peroxide; Acetate; Oxaloacetate; Glycine; Succinate; Glyoxylate; Formate; L-Glutamine; L-Serine; Succinyl-CoA; Propanoyl-CoA; Glycerone phosphate; Butanoyl-CoA; (S)-Malate; Citrate; Glycolate; Hydroxypyruvate; 3-Phospho-D-glycerate; Oxalate; D-Glycerate; Glycolaldehyde; Isocitrate; Oxalyl-CoA; Acetoacetyl-CoA; cis-Aconitate; meso-Tartaric acid; 2-Phospho-D-glycerate; (S)-Methylmalonyl-CoA; Formyl-CoA; Crotonoyl-CoA; Pentanoyl-CoA; (R,R)-Tartaric acid; Dihydroxyfumarate; 2-Phosphoglycolate; 4-Hydroxy-2-oxoglutarate; 2-Hydroxy-3-oxopropanoate; D-Ribulose 1,5-bisphosphate; (R)-Methylmalonyl-CoA; Ethylene glycol; Mesaconate; 3-Ethylmalate; 3-Oxalomalate; 3-Propylmalate; Formyl phosphate; 2-Hydroxy-3-oxoadipate; 2-Hydroxy-3-oxosuccinate; trans-2,3-Epoxysuccinate; (R)-3-Hydroxybutanoyl-CoA; L-threo-3-Methylaspartate; L-Malyl-CoA; L-erythro-3-Methylmalyl-CoA; 2-Methylfumaryl-CoA; N-Formylderivatives; (2S)-Ethylmalonyl-CoA; (2S)-Methylsuccinyl-CoA; (2R)-Ethylmalonyl-CoA; D-Ribulose 1-phosphate

Modules complete in this genome
- Propanoyl-CoA metabolism, propanoyl-CoA => succinyl-CoA (M00741)
- Glycine cleavage system (M00621)

Related pathways
- Glycolysis / Gluconeogenesis; Citrate cycle (TCA cycle); Pentose phosphate pathway; Ascorbate and aldarate metabolism; Fatty acid degradation; Purine metabolism; Alanine, aspartate and glutamate metabolism; Glycine, serine and threonine metabolism; Pyruvate metabolism; Carbon fixation by Calvin cycle; Vitamin B6 metabolism; Nitrogen metabolism
